Steroid degradation - Flavobacterium crocinum
KEGG pathway fcr00984
Organism: Flavobacterium crocinum (Prokaryotes > Bacteria > Bacteroidota > Flavobacterium)
Derived from the reference map by orthology, which does not show that the pathway is active here.
Class: Metabolism > Xenobiotics biodegradation and metabolism

Reactions
3-[(3aS,4S,5R,7aS)-5-Hydroxy-7a-methyl-1-oxooctahydro-1H-inden-4-yl]-3-oxopropanoyl-CoA => Acetyl-CoA + (3aS,4S,5R,7aS)-5-Hydroxy-7a-methyl-1-oxooctahydro-1H-indene-4-carboxyl-CoA. 3-[(3aS,4S,5R,7aS)-5-Hydroxy-7a-methyl-1-oxooctahydro-1H-inden-4-yl]-3-oxopropanoyl-CoA + CoA <=> (3aS,4S,5R,7aS)-5-Hydroxy-7a-methyl-1-oxooctahydro-1H-indene-4-carboxyl-CoA + Acetyl-CoA (R13479, EC 2.3.1.16). Catalysed by acetyl-CoA acyltransferase: HYN56_23325.
9-Carboxy-6-methyl-3,7-dioxononanoyl-CoA => Acetyl-CoA + 7-Carboxy-4-methyl-5-oxoheptanoyl-CoA. 9-Carboxy-6-methyl-3,7-dioxononanoyl-CoA + CoA <=> 7-Carboxy-4-methyl-5-oxoheptanoyl-CoA + Acetyl-CoA (R13483, EC 2.3.1.16). Catalysed by acetyl-CoA acyltransferase: HYN56_23325.
3,24-Dioxocholest-4-en-26-oyl-CoA => Propanoyl-CoA + 3-Oxochol-4-en-24-oyl-CoA. 3,24-Dioxocholest-4-en-26-oyl-CoA + CoA <=> 3-Oxochol-4-en-24-oyl-CoA + Propanoyl-CoA (R13467, EC 2.3.1.16). Catalysed by acetyl-CoA acyltransferase: HYN56_23325.
3,22-Dioxochol-4-en-24-oyl-CoA => Acetyl-CoA + 3-Oxopregnene-20-carboxyl-CoA. 3,22-Dioxochol-4-en-24-oyl-CoA + CoA <=> 3-Oxopregnene-20-carboxyl-CoA + Acetyl-CoA (R13471, EC 2.3.1.16). Catalysed by acetyl-CoA acyltransferase: HYN56_23325.
